One subsystem of EMBL GEMs Rhodococcus triatomae DSM 44892, a genome-scale metabolic model of Rhodococcus triatomae DSM 44892: 3 reactions and 3 genes.
The model file names no subsystems; reactions are grouped by the subsystem or pathway that their identifiers have in BiGG, VMH, KEGG or MetaCyc, so a group may be only a fragment of its pathway.

1. Adenylate kinase (Inorganic triphosphate), EC 2.7.4.3
   AMP + Inorganic triphosphate <=> ADP + Diphosphate  (cytosol)
   Genes: WP_072739798.1

2. CTP synthase  NH3, EC 6.3.4.2
   ATP + Ammonium + UTP => ADP + CTP + 2 H+ + Phosphate  (cytosol)
   Genes: WP_072740335.1

3. 5-Methylcytosine aminohydrolase, EC 3.5.4.1
   H+ + H2O + 5-Methylcytosine <=> Ammonium + Thymine  (cytosol)
   Genes: WP_072737402.1

Genes: WP_072739798.1, WP_072740335.1, WP_072737402.1

Subsystem: Nucleotide Metabolism